Pathway: Lysine biosynthesis - Sinorhizobium meliloti GR4
KEGG pathway smeg00300
Organism: Sinorhizobium meliloti GR4 (Prokaryotes > Bacteria > Alphaproteobacteria > Sinorhizobium)
Genes are placed on KEGG's reference pathway by orthology. The organism may not use every step.
Class: Metabolism > Amino acid metabolism

Lysine biosynthesis, succinyl-DAP pathway, aspartate => lysine (module M00016, complete in this genome)
Step 1: L-Aspartate => 4-Phospho-L-aspartate. ATP + L-Aspartate <=> ADP + 4-Phospho-L-aspartate (R00480, EC 2.7.2.4). Catalysed by aspartate kinase: C770_GR4Chr2724.
Step 2: 4-Phospho-L-aspartate => L-Aspartate 4-semialdehyde. L-Aspartate 4-semialdehyde + Orthophosphate + NADP+ <=> 4-Phospho-L-aspartate + NADPH + H+ (R02291, EC 1.2.1.11). Catalysed by aspartate-semialdehyde dehydrogenase: C770_GR4Chr3407.
Step 3: L-Aspartate 4-semialdehyde => (2S,4S)-4-Hydroxy-2,3,4,5-tetrahydrodipicolinate. L-Aspartate 4-semialdehyde + Pyruvate <=> (2S,4S)-4-Hydroxy-2,3,4,5-tetrahydrodipicolinate + H2O (R10147, EC 4.3.3.7). Catalysed by 4-hydroxy-tetrahydrodipicolinate synthase: C770_GR4Chr1067, C770_GR4pD0275, C770_GR4pD1454.
Step 4: (2S,4S)-4-Hydroxy-2,3,4,5-tetrahydrodipicolinate => 2,3,4,5-Tetrahydrodipicolinate. 2,3,4,5-Tetrahydrodipicolinate + NAD+ + H2O <=> (2S,4S)-4-Hydroxy-2,3,4,5-tetrahydrodipicolinate + NADH + H+ (R04198, EC 1.17.1.8). Catalysed by 4-hydroxy-tetrahydrodipicolinate reductase: C770_GR4Chr0167, C770_GR4pB178. Alternatively: 2,3,4,5-Tetrahydrodipicolinate + NADP+ + H2O <=> (2S,4S)-4-Hydroxy-2,3,4,5-tetrahydrodipicolinate + NADPH + H+ (R04199, EC 1.17.1.8). Catalysed by 4-hydroxy-tetrahydrodipicolinate reductase: C770_GR4Chr0167, C770_GR4pB178.
Step 5: 2,3,4,5-Tetrahydrodipicolinate => N-Succinyl-2-L-amino-6-oxoheptanedioate. Succinyl-CoA + 2,3,4,5-Tetrahydrodipicolinate + H2O <=> CoA + N-Succinyl-2-L-amino-6-oxoheptanedioate (R04365, EC 2.3.1.117). Catalysed by 2,3,4,5-tetrahydropyridine-2,6-dicarboxylate N-succinyltransferase: C770_GR4Chr0441.
Step 6: N-Succinyl-2-L-amino-6-oxoheptanedioate <=> N-Succinyl-LL-2,6-diaminoheptanedioate. N-Succinyl-LL-2,6-diaminoheptanedioate + 2-Oxoglutarate <=> N-Succinyl-2-L-amino-6-oxoheptanedioate + L-Glutamate (R04475, EC 2.6.1.17). Catalysed by acetylornithine/N-succinyldiaminopimelate aminotransferase: C770_GR4Chr0513.
Step 7: N-Succinyl-LL-2,6-diaminoheptanedioate => LL-2,6-Diaminoheptanedioate. N-Succinyl-LL-2,6-diaminoheptanedioate + H2O <=> Succinate + LL-2,6-Diaminoheptanedioate (R02734, EC 3.5.1.18). Catalysed by succinyl-diaminopimelate desuccinylase: C770_GR4Chr0433.
Step 8: LL-2,6-Diaminoheptanedioate <=> meso-2,6-Diaminoheptanedioate (R02735, EC 5.1.1.7). Catalysed by diaminopimelate epimerase: C770_GR4Chr3332.
Step 9: meso-2,6-Diaminoheptanedioate => L-Lysine. meso-2,6-Diaminoheptanedioate <=> L-Lysine + CO2 (R00451, EC 4.1.1.20). Catalysed by diaminopimelate decarboxylase: C770_GR4Chr2761, C770_GR4pA015.

Further reactions
  meso-2,6-Diaminoheptanedioate => UDP-N-acetylmuramoyl-L-alanyl-gamma-D-glutamyl-meso-2,6-diaminopimelate. ATP + UDP-N-acetylmuramoyl-L-alanyl-D-glutamate + meso-2,6-Diaminoheptanedioate <=> ADP + Orthophosphate + UDP-N-acetylmuramoyl-L-alanyl-gamma-D-glutamyl-meso-2,6-diaminopimelate (R02788, EC 6.3.2.13). Catalysed by UDP-N-acetylmuramoyl-L-alanyl-D-glutamate--2,6-diaminopimelate ligase: C770_GR4Chr2237.
  UDP-N-acetylmuramoyl-L-alanyl-gamma-D-glutamyl-meso-2,6-diaminopimelate => UDP-N-acetylmuramoyl-L-alanyl-D-glutamyl-6-carboxy-L-lysyl-D-alanyl-D-alanine. ATP + UDP-N-acetylmuramoyl-L-alanyl-gamma-D-glutamyl-meso-2,6-diaminopimelate + D-Alanyl-D-alanine <=> ADP + Orthophosphate + UDP-N-acetylmuramoyl-L-alanyl-D-glutamyl-6-carboxy-L-lysyl-D-alanyl-D-alanine (R04617, EC 6.3.2.10). Catalysed by UDP-N-acetylmuramoyl-tripeptide--D-alanyl-D-alanine ligase: C770_GR4Chr2236.
  L-Homoserine <=> L-Aspartate 4-semialdehyde. L-Homoserine + NAD+ <=> L-Aspartate 4-semialdehyde + NADH + H+ (R01773, EC 1.1.1.3). Catalysed by homoserine dehydrogenase: C770_GR4Chr1773.
  L-Homoserine <=> L-Aspartate 4-semialdehyde. L-Homoserine + NADP+ <=> L-Aspartate 4-semialdehyde + NADPH + H+ (R01775, EC 1.1.1.3). Catalysed by homoserine dehydrogenase: C770_GR4Chr1773.

Modules complete in this genome
  Lysine biosynthesis, succinyl-DAP pathway, aspartate => lysine (M00016)
